Heme O biosynthesis in Halogranum amylolyticum

Class: Porphyrin-containing compound metabolism. Proteins placed by automatic annotation (unreviewed entries).

Sub-pathway: heme O from protoheme
Step 1 of 1: heme o synthase (EC 2.5.1.141). Genes: ctaB (SAMN04487948_10924, A0A1H8TZB1)
  heme b + (2E,6E)-farnesyl diphosphate + H2O = Fe(II)-heme o + diphosphate [RHEA:28070]
